Betaine biosynthesis via choline pathway in Planomonospora parontospora subsp. sphaerica

Class: Amine and polyamine biosynthesis. Proteins placed by automatic annotation (unreviewed entries).

Sub-pathway: betaine aldehyde from choline (cytochrome c reductase route)
Step 1 of 1: choline dehydrogenase (EC 1.1.99.1). Genes: PS9374_01183 (A0A171BTP0)
  choline + A = betaine aldehyde + AH2 [RHEA:17433]
